Organism: Roseimaritima ulvae. Proteins placed by automatic annotation (unreviewed entries).

Sub-pathway: agmatine from L-arginine
Step 1 of 1: arginine decarboxylase (EC 4.1.1.19). Genes: speA (UC8_44610, A0A5B9QWQ2)
  L-arginine + H(+) = agmatine + CO2 [RHEA:17641]

Pathway: agmatine biosynthesis (amine and polyamine biosynthesis) in Roseimaritima ulvae.
